Disease: spermatogenic failure 14
Species: Mus musculus
Database: Rat Genome Database disease ontology annotations
Description: A spermatogenic failure that is characterized by male infertility due to azoospermia with sperm maturation arrest in the spermatid stage that has material basis in mutation in the ZMYND15 gene on chromosome 17p13.
Identifier: DOID:0070179
Synonyms: SPGF14
Parent terms: is a autosomal recessive disease; is a spermatogenic failure; is a azoospermia
Evidence codes: ISO sequence orthology

Genes annotated directly (1):
- Zmynd15 (zinc finger, MYND-type containing 15): ISO from OMIM; ISO from ClinVar PMID:25741868
